Lipids in Nocardia cummidelens NBRC 100378
Subsystem of EMBL GEMs Nocardia cummidelens NBRC 100378, a genome-scale metabolic model of Nocardia cummidelens NBRC 100378. It holds 6 reactions and 7 genes.
The model file names no subsystems; reactions are grouped by the subsystem or pathway that their identifiers have in BiGG, VMH, KEGG or MetaCyc, so a group may be only a fragment of its pathway.

- Acetyl-CoA + Decanoyl CoA ⇌ 3-Oxododecanoyl-CoA + CoA in the cytosol. Acetyl CoA C acyltransferase  decanoyl CoA (EC 2.3.1.16), encoded by WP_063003776.1.
- Acetyl-CoA + Dodecanoyl CoA n C120CoA ⇌ 3-Oxotetradecanoyl-CoA + CoA in the cytosol. Acetyl CoA C acyltransferase  dodecanoyl CoA, encoded by WP_063003776.1.
- O2 + 2 2-Methylbutanoyl-CoA → 2 H2O + 2 Trans-2-Methylbut-2-enoyl-CoA in the cytosol. Acyl CoA dehydrogenase  2 methylbutnoyl CoA (EC 1.3.99.2), encoded by OHS03_RS24770 or WP_084465403.1.
- NAD+ + Decanoyl CoA ⇌ Trans-Dec-2-enoyl-CoA + H+ + NADH in the cytosol. Acyl CoA dehydrogenase  decanoyl CoA (EC 1.1.1, 1.3.99.3), encoded by OHS03_RS33545 or WP_062982498.1.
- NAD+ + Dodecanoyl CoA n C120CoA ⇌ H+ + NADH + Trans Dodec 2 enoyl CoA in the cytosol. Acyl CoA dehydrogenase  dodecanoyl CoA, encoded by OHS03_RS33545 or WP_062982498.1.
- Acetyl-CoA + 17 H+ + 6 Malonyl-CoA + 12 NADPH → 6 CO2 + 7 CoA + 5 H2O + 12 NADP+ + Tetradecanoate (n-C14:0) in the cytosol. B-ketoacyl synthetase (n-C14:0) (EC 2.3.1.41), encoded by WP_063005120.1 and WP_063005219.1.